Naphthalene degradation in Cryptococcus neoformans
Subsystem of Cryptococcus neoformans var. grubii H99 (sysyboom/iCNG99), a genome-scale metabolic model of Cryptococcus neoformans. It holds 8 reactions and 5 genes.

1. 1-hydroxymethylnaphthalene:NAD+ oxidoreductase (R06917_c), EC 1.1.1.1
   NAD+ + 1-Hydroxymethylnaphthalene => NADH + H+ + 1-Naphthaldehyde  (cytoplasm)
   Genes: CNAG_06168 or CNAG_07745 or CNAG_02489
   Note: homology;annotation

2. (2-naphthyl)methanol:NAD+ oxidoreductase (R06927_c), EC 1.1.1.1
   NAD+ + (2-Naphthyl)methanol => NADH + H+ + 2-Naphthaldehyde  (cytoplasm)
   Genes: CNAG_06168 or CNAG_07745 or CNAG_02489
   Note: homology;annotation

3. 1-hydroxymethylnaphthalene:NAD+ oxidoreductase (R06917_m), EC 1.1.1.1
   NAD+ + 1-Hydroxymethylnaphthalene => NADH + H+ + 1-Naphthaldehyde  (mitochondria)
   Genes: CNAG_06168 or CNAG_07745 or CNAG_02489
   Note: homology;annotation

4. (2-naphthyl)methanol:NAD+ oxidoreductase (R06927_m), EC 1.1.1.1
   NAD+ + (2-Naphthyl)methanol => NADH + H+ + 2-Naphthaldehyde  (mitochondria)
   Genes: CNAG_06168 or CNAG_07745 or CNAG_02489
   Note: homology;annotation

5. salicylate,NADH:oxygen oxidoreductase (1-hydroxylating, decarboxylating) (R00818_c), EC 1.14.13.1
   Salicylate + Oxygen + NADH + 2 H+ => NAD+ + H2O + CO2 + Catechol  (cytoplasm)
   Genes: CNAG_00542 or CNAG_00843

6. salicylate,NADH:oxygen oxidoreductase (1-hydroxylating,decarboxylating) (R06915_c), EC 1.14.13.1
   Oxygen + NADH + 2 H+ + 3-Methylsalicylate => NAD+ + H2O + CO2 + 2,3-Dihydroxytoluene  (cytoplasm)
   Genes: CNAG_00542 or CNAG_00843

7. salicylate,NADH:oxygen oxidoreductase (1-hydroxylating,decarboxylating) (R06936_c), EC 1.14.13.1
   Oxygen + NADH + 2 H+ + 4-Hydroxymethylsalicylate => NAD+ + H2O + CO2 + 4-Hydroxymethylcatechol  (cytoplasm)
   Genes: CNAG_00542 or CNAG_00843

8. salicylate,NADH:oxygen oxidoreductase (1-hydroxylating,decarboxylating) (R06939_c), EC 1.14.13.1
   Oxygen + NADH + 2 H+ + 4-Methylsalicylate => NAD+ + H2O + CO2 + 4-Methylcatechol  (cytoplasm)
   Genes: CNAG_00542 or CNAG_00843

Genes: CNAG_06168, CNAG_07745, CNAG_02489, CNAG_00542, CNAG_00843